# Integrated stress response (ISR) signaling pathway - Pseudosulfitobacter pseudonitzschiae
KEGG pathway spse04156
Organism: Pseudosulfitobacter pseudonitzschiae (Prokaryotes > Bacteria > Alphaproteobacteria > Pseudosulfitobacter)
Genes are placed on KEGG's reference pathway by orthology. The organism may not use every step.
Class: Cellular Processes > Cell growth and death

Genes:
SULPSESMR1_01399: tRNA-Met [K14230]
SULPSESMR1_02755: tRNA-Met [K14230]
SULPSESMR1_02838: tRNA-Met [K14230]
SULPSESMR1_03941: tRNA-Met [K14230]
dnaK (SULPSESMR1_03102): chaperone protein DnaK [K04043]
groL1 (SULPSESMR1_02401): molecular chaperone GroEL [K04077; EC 5.6.1.7]
groL1 (SULPSESMR1_02821): molecular chaperone GroEL [K04077; EC 5.6.1.7]
SULPSESMR1_02428: ChaC-like protein [K07232; EC 4.3.2.7]
